Pathway: Protein export - Pristimantibacillus lignocellulolyticus
KEGG pathway plig03060
Organism: Pristimantibacillus lignocellulolyticus (Prokaryotes > Bacteria > Bacilli > Pristimantibacillus)
The steps and any description are KEGG's general ones. This genome's genes are matched to them by orthology.
Class: Genetic Information Processing > Folding, sorting and degradation

The protein export is the active transport of proteins from the cytoplasm to the exterior of the cell, or to the periplasmic compartment in Gram-negative bacteria. The sec dependent pathway is the general protein export system that transports newly synthesized proteins into or across the cell membrane. The translocation channel is formed from a conserved trimeric membrane protein complex, called the Sec61/SecY complex. The twin-arginine translocation (Tat) pathway is another protein transport system that transports folded proteins in bacteria, archaea, and chloroplasts. Many Tat systems comprise three functionally different membrane proteins, TatA, TatB, and TatC, but TatA and TatE seem to have overlapping functions, with TatA having by far the more important role.

Genes:
* secY (NAG76_08255): preprotein translocase subunit SecY [K03076]
* secE (NAG76_08070): preprotein translocase subunit SecE [K03073]
* secG (NAG76_04350): preprotein translocase subunit SecG [K03075]
* secD (NAG76_13900): protein translocase subunit SecD [K12257]
* yajC (NAG76_13875): preprotein translocase subunit YajC [K03210]
* NAG76_06795: YidC/Oxa1 family membrane protein insertase [K03217]
* secA (NAG76_07800): preprotein translocase subunit SecA [K03070; EC 7.4.2.8]
* secA2 (NAG76_09985): accessory Sec system translocase SecA2 [K03070; EC 7.4.2.8]
* ffh (NAG76_16205): signal recognition particle protein [K03106; EC 3.6.5.4]
* ftsY (NAG76_16190): signal recognition particle-docking protein FtsY [K03110]
* tatA (NAG76_10680): twin-arginine translocase TatA/TatE family subunit [K03116]
* tatC (NAG76_10685): twin-arginine translocase subunit TatC [K03118]
* lepB (NAG76_02725): signal peptidase I [K03100; EC 3.4.21.89]
* lepB (NAG76_16235): signal peptidase I [K03100; EC 3.4.21.89]
* NAG76_12030: signal peptidase II [K03101; EC 3.4.23.36]
* lspA (NAG76_15325): signal peptidase II [K03101; EC 3.4.23.36]
